Path2Models BMID000000141255: Carotenoid biosynthesis
Organism: Xenopus tropicalis
1 reaction and 1 gene.
The model assigns no subsystems; reactions are grouped by the KEGG pathway of their KEGG reaction, so a group may be only a fragment of its pathway. Arrows are two-way because the pipeline did not curate directions.

1. farnesyl-diphosphate:farnesyl-diphosphate farnesyltransferase, EC 2.5.1.-, 2.5.1.103, 2.5.1.21, 2.5.1.96
   2 Farnesyl diphosphate <=> diphosphate(3-) + presqualene diphosphate  (intracellular)
   Genes: fdft1